# Protein modification > phosphorylation > protein kinase (VPS15)

Organism: Beta vulgaris subsp. vulgaris
Source: MapMan bin assignment (MapMan store resource 534)

Genes assigned to this bin (1):
- bv8_197640_iytg

Identifier: 18.4.18
Parent bin: Protein modification > phosphorylation
